Solyc11g071300.1 targets
Solanum lycopersicum, PlantRegMap

Method: promoter scan with the factor's binding motif, no further support

Genes with the motif in their promoter (205):
ABCC7, dhn, DML4, GRAS10, OAT, PP2C-2, psi14C, Solyc00g008090.1, Solyc00g008130.1, Solyc00g009540.1, Solyc00g014960.1, Solyc00g255510.1, Solyc00g273110.1, Solyc01g009740.1, Solyc01g010220.2, Solyc01g014260.1, Solyc01g017990.1, Solyc01g056850.2, Solyc01g057840.2, Solyc01g059810.1, Solyc01g067340.1, Solyc01g073970.2, Solyc01g080120.2, Solyc01g080860.2, Solyc01g086800.2,
Solyc01g087230.2, Solyc01g087350.2, Solyc01g088450.2, Solyc01g088560.2, Solyc01g095400.2, Solyc01g098240.1, Solyc01g098530.2, Solyc01g098980.2, Solyc01g104190.2, Solyc01g105220.2, Solyc01g106280.2, Solyc01g106330.2, Solyc01g108910.2, Solyc02g005190.1, Solyc02g022840.1, Solyc02g030130.2, Solyc02g032660.2, Solyc02g037520.1, Solyc02g061650.1, Solyc02g061690.1, Solyc02g061730.1, Solyc02g062240.2, Solyc02g065630.2, Solyc02g068870.1, Solyc02g069630.2,
Solyc02g080880.2, Solyc02g082890.1, Solyc02g083110.1, Solyc02g083790.2, Solyc02g085050.2, Solyc02g085530.1, Solyc03g006420.2, Solyc03g007230.2, Solyc03g031930.1, Solyc03g042530.1, Solyc03g058810.1, Solyc03g058820.1, Solyc03g059360.1, Solyc03g071620.1, Solyc03g078200.1, Solyc03g083870.2, Solyc03g094030.2, Solyc03g098350.1, Solyc03g111590.2, Solyc03g112360.1, Solyc03g112830.2, Solyc03g114100.1, Solyc03g118240.2, Solyc03g119010.2, Solyc03g120950.2,
Solyc04g005180.2, Solyc04g007340.2, Solyc04g008820.2, Solyc04g014920.1, Solyc04g015080.2, Solyc04g025720.1, Solyc04g026010.1, Solyc04g047680.1, Solyc04g049620.2, Solyc04g049800.2, Solyc04g051140.1, Solyc04g072720.2, Solyc04g074490.2, Solyc04g078370.2, Solyc04g082690.1, Solyc05g007760.1, Solyc05g008420.2, Solyc05g008580.2, Solyc05g018200.1, Solyc05g018500.2, Solyc05g021360.1, Solyc05g021390.2, Solyc05g023640.1, Solyc05g024220.1, Solyc05g024320.1,
Solyc05g041740.1, Solyc05g048850.2, Solyc05g052780.2, Solyc05g053420.1, Solyc06g005420.1, Solyc06g005950.2, Solyc06g007430.1, Solyc06g007680.1, Solyc06g009500.1, Solyc06g009580.1, Solyc06g009840.2, Solyc06g019150.1, Solyc06g036170.1, Solyc06g062680.1, Solyc06g065310.2, Solyc06g071120.2, Solyc06g071370.1, Solyc06g073610.2, Solyc06g074190.2, Solyc06g075010.2, Solyc06g075660.2, Solyc06g075830.1, Solyc07g041770.1, Solyc07g043610.2, Solyc07g045610.1,
Solyc07g049400.1, Solyc07g053790.1, Solyc07g054360.1, Solyc07g062010.1, Solyc07g066210.2, Solyc08g005420.2, Solyc08g014310.2, Solyc08g047920.1, Solyc08g067050.2, Solyc08g067420.2, Solyc08g067430.2, Solyc08g076520.2, Solyc08g078320.2, Solyc08g079640.1, Solyc08g080430.1, Solyc08g081330.2, Solyc09g005240.1, Solyc09g007480.2, Solyc09g009860.1, Solyc09g010060.2, Solyc09g011100.1, Solyc09g020010.1, Solyc09g056030.1, Solyc09g056110.1, Solyc09g059140.1,
Solyc09g059340.1, Solyc09g059980.1, Solyc09g061720.2, Solyc09g061910.1, Solyc09g064710.1, Solyc09g066220.1, Solyc09g074140.1, Solyc09g074150.1, Solyc09g075550.2, Solyc09g082810.2, Solyc09g090290.2, Solyc09g090320.1, Solyc09g091520.1, Solyc10g005480.2, Solyc10g008010.2, Solyc10g008570.2, Solyc10g024450.1, Solyc10g039280.1, Solyc10g045320.1, Solyc10g048180.1, Solyc10g049480.1, Solyc10g049720.1, Solyc10g077000.1, Solyc10g078620.1, Solyc10g079960.1,
Solyc10g083100.1, Solyc10g085520.1, Solyc11g005750.1, Solyc11g006020.1, Solyc11g012230.1, Solyc11g013010.1, Solyc11g013210.1, Solyc11g017430.1, Solyc11g020610.1, Solyc11g020620.1, Solyc11g020680.1, Solyc11g030380.1, Solyc11g030390.1, Solyc11g039420.1, Solyc11g044920.1, Solyc11g070030.1, Solyc11g071550.1, Solyc11g073260.1, Solyc12g005390.1, Solyc12g006080.1, Solyc12g027620.1, Solyc12g036370.1, Solyc12g040230.1, Solyc12g040830.1, Solyc12g044900.1,
Solyc12g089080.1, Solyc12g100050.1, TPS32, tXET-B1, VP2
